Pathway: Ribosome - Rhodomicrobium vannielii
KEGG pathway rva03010
Organism: Rhodomicrobium vannielii (Prokaryotes > Bacteria > Alphaproteobacteria > Rhodomicrobium)
Derived from the reference map by orthology, which does not show that the pathway is active here.
Class: Genetic Information Processing > Translation

## Genes
Rvan_R0028: 16S ribosomal RNA [K01977]
Rvan_R0042: 16S ribosomal RNA [K01977]
Rvan_R0025: 23S ribosomal RNA [K01980]
Rvan_R0039: 23S ribosomal RNA [K01980]
Rvan_R0024: 5S ribosomal RNA [K01985]
Rvan_R0038: 5S ribosomal RNA [K01985]
Rvan_0912: ribosomal protein S1 [K02945]
Rvan_1995: ribosomal protein S2 [K02967]
Rvan_2986: ribosomal protein S3 [K02982]
Rvan_0148: ribosomal protein S4 [K02986]
Rvan_2997: ribosomal protein S5 [K02988]
Rvan_0938: ribosomal protein S6 [K02990]
Rvan_2976: ribosomal protein S7 [K02992]
Rvan_2994: ribosomal protein S8 [K02994]
Rvan_3235: ribosomal protein S9 [K02996]
Rvan_2979: ribosomal protein S10 [K02946]
Rvan_3003: 30S ribosomal protein S11 [K02948]
Rvan_2975: ribosomal protein S12 [K02950]
Rvan_3002: 30S ribosomal protein S13 [K02952]
Rvan_2993: ribosomal protein S14 [K02954]
Rvan_0070: ribosomal protein S15 [K02956]
Rvan_2908: ribosomal protein S16 [K02959]
Rvan_2989: 30S ribosomal protein S17 [K02961]
Rvan_0939: ribosomal protein S18 [K02963]
Rvan_2984: ribosomal protein S19 [K02965]
Rvan_3691: ribosomal protein S20 [K02968]
Rvan_2295: ribosomal protein S21 [K02970]
Rvan_2653: ribosomal protein L1 [K02863]
Rvan_2983: ribosomal protein L2 [K02886]
Rvan_2980: 50S ribosomal protein L3 [K02906]
Rvan_2981: ribosomal protein L4/L1e [K02926]
Rvan_2992: ribosomal protein L5 [K02931]
Rvan_2995: ribosomal protein L6 [K02933]
Rvan_0940: ribosomal protein L9 [K02939]
Rvan_2652: ribosomal protein L10 [K02864]
Rvan_2654: ribosomal protein L11 [K02867]
Rvan_2651: ribosomal protein L7/L12 [K02935]
Rvan_3234: ribosomal protein L13 [K02871]
Rvan_2990: ribosomal protein L14 [K02874]
Rvan_2999: ribosomal protein L15 [K02876]
Rvan_2987: ribosomal protein L16 [K02878]
Rvan_3005: ribosomal protein L17 [K02879]
Rvan_2996: ribosomal protein L18 [K02881]
Rvan_0252: ribosomal protein L19 [K02884]
Rvan_0812: ribosomal protein L20 [K02887]
Rvan_1209: ribosomal protein L21 [K02888]
Rvan_2985: ribosomal protein L22 [K02890]
Rvan_2982: Ribosomal protein L25/L23 [K02892]
Rvan_2991: ribosomal protein L24 [K02895]
Rvan_1715: ribosomal 5S rRNA E-loop binding protein Ctc/L25/TL5 [K02897]
Rvan_1208: ribosomal protein L27 [K02899]
Rvan_0669: ribosomal protein L28 [K02902]
Rvan_2988: ribosomal protein L29 [K02904]
Rvan_2998: ribosomal protein L30 [K02907]
Rvan_0565: ribosomal protein L31 [K02909]
Rvan_0624: ribosomal protein L32 [K02911]
Rvan_2870: ribosomal protein L33 [K02913]
Rvan_0477: ribosomal protein L34 [K02914]
Rvan_0811: ribosomal protein L35 [K02916]
Rvan_1628: ribosomal protein L36 [K02919]
